MapMan bin: RNA processing > pre-mRNA splicing > U6-associated LSm accessory ribonucleoprotein complex > component LSm5
Species: Brassica oleracea
Database: MapMan bin assignment (PLAZA 5.0)
Identifier: 16.2.3.5
Parent bin: RNA processing > pre-mRNA splicing > U6-associated LSm accessory ribonucleoprotein complex

Genes assigned to this bin (2):
- BolC9t53426H
- BolC2t11755H
